A KEGG organism pathway
Organism: Burkholderia gladioli ATCC 10248 (Prokaryotes > Bacteria > Betaproteobacteria > Burkholderia)
The steps and any description are KEGG's general ones. This genome's genes are matched to them by orthology.

Genes
rpsA (BM43_2342): ribosomal protein S1 [K02945]
rpsB (BM43_3854): ribosomal protein S2 [K02967]
rpsC (BM43_1701): ribosomal protein S3 [K02982]
rpsD (BM43_1720): ribosomal protein S4 [K02986]
rpsE (BM43_1712): ribosomal protein S5 [K02988]
rpsF (BM43_3666): ribosomal protein S6 [K02990]
rpsG (BM43_1691): ribosomal protein S7 [K02992]
BM43_1709: ribosomal S8 family protein [K02994]
BM43_1996: ribosomal S9/S16 family protein [K02996]
rpsJ (BM43_1694): ribosomal protein S10 [K02946]
rpsK (BM43_1719): 30S ribosomal protein S11 [K02948]
rpsL (BM43_1690): ribosomal protein S12 [K02950]
rpsM (BM43_1718): 30S ribosomal protein S13 [K02952]
BM43_1708: ribosomal S14p/S29e family protein [K02954]
rpsO (BM43_392): ribosomal protein S15 [K02956]
rpsP (BM43_2365): ribosomal protein S16 [K02959]
rpsQ (BM43_1704): 30S ribosomal protein S17 [K02961]
rpsR (BM43_3664): ribosomal protein S18 [K02963]
rpsS (BM43_1699): ribosomal protein S19 [K02965]
rpsT (BM43_756): ribosomal protein S20 [K02968]
rpsU (BM43_1581): ribosomal protein S21 [K02970]
rpsU (BM43_5796): ribosomal protein S21 [K02970]
rpsU (BM43_6810): ribosomal protein S21 [K02970]
rplA (BM43_1674): ribosomal protein L1 [K02863]
rplB (BM43_1698): ribosomal protein L2 [K02886]
rplC (BM43_1695): 50S ribosomal protein L3 [K02906]
rplD (BM43_1696): 50S ribosomal protein L4 [K02926]
BM43_1707: ribosomal L5 family protein [K02931]
rplF (BM43_1710): ribosomal protein L6 [K02933]
rplL (BM43_1676): ribosomal protein L7/L12 [K02935]
rplI (BM43_3663): ribosomal protein L9 [K02939]
BM43_1675: ribosomal L10 family protein [K02864]
rplK (BM43_1673): ribosomal protein L11 [K02867]
rplM (BM43_1995): ribosomal protein L13 [K02871]
rplN (BM43_1705): ribosomal protein L14 [K02874]
rplO (BM43_1714): ribosomal protein L15 [K02876]
rplP (BM43_1702): ribosomal protein L16 [K02878]
rplQ (BM43_1722): ribosomal protein L17 [K02879]
rplR (BM43_1711): ribosomal protein L18 [K02881]
rplS (BM43_2368): ribosomal protein L19 [K02884]
rplT (BM43_3012): ribosomal protein L20 [K02887]
rplU (BM43_1911): ribosomal protein L21 [K02888]
rplV (BM43_1700): ribosomal protein L22 [K02890]
rplW (BM43_1697): 50S ribosomal protein L23 [K02892]
rplX (BM43_1706): ribosomal protein L24 [K02895]
BM43_1005: ribosomal protein L25, Ctc-form [K02897]
rpmA (BM43_1912): ribosomal protein L27 [K02899]
rpmB (BM43_702): ribosomal protein L28 [K02902]
rpmC (BM43_1703): ribosomal protein L29 [K02904]
rpmD (BM43_1713): ribosomal protein L30 [K02907]
rpmE (BM43_3628): ribosomal protein L31 [K02909]
rpmF (BM43_2419): ribosomal protein L32 [K02911]
rpmG (BM43_703): ribosomal protein L33 [K02913]
rpmH (BM43_1399): ribosomal protein L34 [K02914]
rpmI (BM43_3011): ribosomal protein L35 [K02916]
rpmJ (BM43_2612): ribosomal protein L36 [K02919]
rpmJ (BM43_1717): ribosomal protein L36 [K02919]
BM43_1661: 16S ribosomal RNA [K01977]
BM43_7224: 16S ribosomal RNA [K01977]
BM43_4197: 16S ribosomal RNA [K01977]
BM43_1872: 16S ribosomal RNA [K01977]
BM43_352: 16S ribosomal RNA [K01977]
BM43_1664: 23S ribosomal RNA [K01980]
BM43_1875: 23S ribosomal RNA [K01980]
BM43_7227: 23S ribosomal RNA [K01980]
BM43_349: 23S ribosomal RNA [K01980]
BM43_4200: 23S ribosomal RNA [K01980]
BM43_1665: 5S ribosomal RNA [K01985]
BM43_7228: 5S ribosomal RNA [K01985]
BM43_4201: 5S ribosomal RNA [K01985]
BM43_1876: 5S ribosomal RNA [K01985]
BM43_348: 5S ribosomal RNA [K01985]

Name of this pathway: Ribosome - Burkholderia gladioli ATCC 10248
KEGG pathway bgo03010
Class: Genetic Information Processing > Translation
